Organism: Rubripirellula reticaptiva. Proteins placed by automatic annotation (unreviewed entries).

Sub-pathway: D-fructose 6-phosphate from N-acetylneuraminate
Step 5 of 5: glucosamine-6-phosphate deaminase (EC 3.5.99.6). Genes: nagB_2 (Poly59_11890, A0A5C6FA67)
  alpha-D-glucosamine 6-phosphate + H2O = beta-D-fructose 6-phosphate + NH4(+) [RHEA:12172]

Pathway: N-acetylneuraminate degradation (amino-sugar metabolism) in Rubripirellula reticaptiva.
